A KEGG organism pathway
Organism: Saccharomonospora viridis (Prokaryotes > Bacteria > Actinomycetota > Saccharomonospora)
Projected from a reference pathway through KEGG orthologs, so not all of it need apply to this organism.

Genes:
  Svir_09260: arginase family hydrolase, arginase/agmainase/formiminoglutamate hydrolase [K01476; EC 3.5.3.1]
  Svir_24620: ornithine decarboxylase [K01581; EC 4.1.1.17]

This pathway is Efferocytosis - Saccharomonospora viridis.
KEGG pathway svi04148
Class: Cellular Processes > Transport and catabolism
